EMBL GEMs Bizionia paragorgiae DSM 23842: Nucleotide Salvage Pathway
Organism: Bizionia paragorgiae DSM 23842
85 reactions and 44 genes.
The model file names no subsystems; reactions are grouped by the subsystem or pathway that their identifiers have in BiGG, VMH, KEGG or MetaCyc, so a group may be only a fragment of its pathway.

reaction | equation | compartment | EC | gene rule | PMID
ADK1: Adenylate kinase | AMP + ATP <-> 2 ADP | cytosol | 2.7.4.3 | WP_092133919.1 | -
ADK3: Adentylate kinase (GTP) | AMP + GTP <-> ADP + GDP | cytosol | 2.7.4.4 | WP_092133431.1 or WP_092133919.1 | -
AP4AS: Ap4A synthetase | 2 ATP + H+ -> P1,P4-Bis(5'-adenosyl) tetraphosphate + Diphosphate | cytosol | 2.7.7 | WP_092132396.1 | -
AP4AH: Ap4A hydrolase | P1,P4-Bis(5'-adenosyl) tetraphosphate + H2O -> 2 ADP + 2 H+ | cytosol | 3.6.1.41 | - | -
ATPHs: ATP amine hydrolysis (spontaneous) | ATP + H+ + H2O -> ITP + Ammonium | cytosol | 3.5.4.18 | none (spontaneous) | -
ADK4: Adentylate kinase (ITP) | AMP + ITP <-> ADP + IDP | cytosol | - | WP_092133919.1 | -
NTP10: Nucleoside-triphosphatase (ITP) | H2O + ITP -> H+ + IDP + Phosphate | cytosol | 3.6.1.5 | WP_092136323.1 | -
NTPP9: Nucleoside triphosphate pyrophosphorylase (itp) | H2O + ITP -> H+ + IMP + Diphosphate | cytosol | 3.6.1.8 | WP_092131111.1 | -
NTD11: 5'-nucleotidase (IMP) | H2O + IMP -> Inosine + Phosphate | cytosol | 3.1.3.5 | WP_092134510.1 | -
PUNP5: Purine-nucleoside phosphorylase (Inosine) | Inosine + Phosphate <-> Hypoxanthine + Alpha-D-Ribose 1-phosphate | cytosol | 2.4.2.15 | WP_092133297.1 or WP_092134442.1 | -
PUNP6: Purine-nucleoside phosphorylase (Deoxyinosine) | Deoxyinosine + Phosphate <-> 2-Deoxy-D-ribose 1-phosphate + Hypoxanthine | cytosol | 2.4.2.4 | WP_092133297.1 or WP_092134442.1 | -
DURIPP: Deoxyuridine phosphorylase | Deoxyuridine + Phosphate <-> 2-Deoxy-D-ribose 1-phosphate + Uracil | cytosol | 2.4.2.4 | WP_092134442.1 | -
PUNP2: Purine-nucleoside phosphorylase (Deoxyadenosine) | Deoxyadenosine + Phosphate <-> 2-Deoxy-D-ribose 1-phosphate + Adenine | cytosol | 2.4.2.1 | WP_092133297.1 or WP_092134442.1 | -
PUNP4: Purine-nucleoside phosphorylase (Deoxyguanosine) | Deoxyguanosine + Phosphate <-> 2-Deoxy-D-ribose 1-phosphate + Guanine | cytosol | 2.4.2.4 | WP_092133297.1 or WP_092134442.1 | -
TMDPP: Thymidine phosphorylase | Phosphate + Thymidine <-> 2-Deoxy-D-ribose 1-phosphate + Thymine | cytosol | 2.4.2.4 | - | -
GUAD: Guanine deaminase | Guanine + H+ + H2O -> Ammonium + Xanthine | cytosol | 3.5.4.3 | WP_092134306.1 | -
PUNP7: Purine-nucleoside phosphorylase (Xanthosine) | Phosphate + Xanthosine <-> Alpha-D-Ribose 1-phosphate + Xanthine | cytosol | 2.4.2.1 | WP_092133297.1 or WP_092134442.1 | -
PUNP1: Purine-nucleoside phosphorylase (Adenosine) | Adenosine + Phosphate <-> Adenine + Alpha-D-Ribose 1-phosphate | cytosol | 2.4.2.1 | WP_092133297.1 or WP_092134442.1 | -
ADD: Adenine deaminase | Adenine + H+ + H2O -> Hypoxanthine + Ammonium | cytosol | 3.5.4.2 | WP_092133695.1 or WP_092134874.1 | -
PUNP3: Purine-nucleoside phosphorylase (Guanosine) | Guanosine + Phosphate <-> Guanine + Alpha-D-Ribose 1-phosphate | cytosol | 2.4.2.15 | WP_092133297.1 or WP_092134442.1 | -
UPPRT: Uracil phosphoribosyltransferase | 5-Phospho-alpha-D-ribose 1-diphosphate + Uracil -> Diphosphate + UMP | cytosol | 2.4.2.9 | WP_092131749.1 or WP_092136196.1 or WP_092136627.1 | -
NTD2: 5'-nucleotidase (UMP) | H2O + UMP -> Phosphate + Uridine | cytosol | 3.1.3.5 | WP_092133268.1 or WP_092133905.1 or WP_092134510.1 | -
URIK1: Uridine kinase  ATPUridine | ATP + Uridine -> ADP + H+ + UMP | cytosol | 2.7.1.48 | WP_092136406.1 | -
UMPK: UMP kinase | ATP + UMP <-> ADP + UDP | cytosol | 2.7.4.4 | WP_092133402.1 or WP_092135726.1 or WP_092136190.1 | -
URIK2: Uridine kinase (GTP:Uridine) | GTP + Uridine -> GDP + H+ + UMP | cytosol | 2.7.1.48 | WP_092136406.1 | -
CSND: Cytosine deaminase | Cytosine + H+ + H2O -> Ammonium + Uracil | cytosol | 3.5.4.1 | WP_092133601.1 | -
CYTK1: Cytidylate kinase (CMP) | ATP + CMP <-> ADP + CDP | cytosol | 2.7.4.25 | WP_092133402.1 or WP_092136190.1 | -
NDPK3: Nucleoside-diphosphate kinase (ATP:CDP) | ATP + CDP <-> ADP + CTP | cytosol | 2.7.4.6 | WP_092136469.1 | -
NTP5: Nucleoside-triphosphatase (CTP) | CTP + H2O -> CDP + H+ + Phosphate | cytosol | 3.6.1.5 | WP_092136323.1 | -
PYK4: Pyruvate kinase(4) | CDP + H+ + Phosphoenolpyruvate -> CTP + Pyruvate | cytosol | 2.7.1.40 | WP_092135937.1 | -
NTPP4: Nucleoside triphosphate pyrophosphorylase (ctp) | CTP + H2O -> CMP + H+ + Diphosphate | cytosol | 3.6.1.8 | WP_092131111.1 | -
RNDR3: Ribonucleoside-diphosphate reductase (CDP) | CDP + Reduced thioredoxin -> DCDP + H2O + Oxidized thioredoxin | cytosol | 1.17.4.1 | WP_092131249.1 or WP_092135484.1 or WP_092136591.1 or (WP_092134649.1 and WP_092134652.1) | -
CYTK2: Cytidylate kinase (dCMP) | ATP + DCMP <-> ADP + DCDP | cytosol | 2.7.4.25 | WP_092136190.1 | -
NDPK7: Nucleoside-diphosphate kinase (ATP:dCDP) | ATP + DCDP <-> ADP + DCTP | cytosol | 2.7.4.6 | WP_092136469.1 | -
NTPP3: Nucleoside triphosphate pyrophosphorylase (dctp) | DCTP + H2O -> DCMP + H+ + Diphosphate | cytosol | 3.6.1.65 | WP_092131111.1 | -
NTD3: 5'-nucleotidase (dCMP) | DCMP + H2O -> Deoxycytidine + Phosphate | cytosol | 3.1.3.89 | WP_092133268.1 or WP_092134510.1 | -
DCYTD: Deoxycytidine deaminase | Deoxycytidine + H+ + H2O -> Deoxyuridine + Ammonium | cytosol | 3.5.4.5 | WP_092133496.1 | -
DURIK1: Deoxyuridine kinase (ATP:Deoxyuridine) | ATP + Deoxyuridine -> ADP + DUMP + H+ | cytosol | 2.7.1.21 | WP_092136041.1 | -
NTD1: 5'-nucleotidase (dUMP) | DUMP + H2O -> Deoxyuridine + Phosphate | cytosol | 3.1.3.89 | WP_092133268.1 or WP_092133905.1 or WP_092134510.1 | -
TMDS: Thymidylate synthase | DUMP + 5,10-Methylenetetrahydrofolate -> 7,8-Dihydrofolate + DTMP | cytosol | 2.1.1.45 | WP_092134018.1 | -
DTMPK: DTMP kinase | ATP + DTMP <-> ADP + DTDP | cytosol | 2.7.4.9 | - | -
NDPK4: Nucleoside-diphosphate kinase (ATP:dTDP) | ATP + DTDP <-> ADP + DTTP | cytosol | 2.7.4.6 | WP_092136469.1 | -
NTPP7: Nucleoside triphosphate pyrophosphorylase (dttp) | DTTP + H2O -> DTMP + H+ + Diphosphate | cytosol | 3.6.1.19 | WP_092131111.1 | -
NTD5: 5'-nucleotidase (dTMP) | DTMP + H2O -> Phosphate + Thymidine | cytosol | 3.1.3.89 | WP_092133268.1 or WP_092133905.1 or WP_092134510.1 | -
TMDK1: Thymidine kinase (ATP:thymidine) | ATP + Thymidine -> ADP + DTMP + H+ | cytosol | 2.7.1.21 | WP_092136041.1 | -
URIDK2r: Uridylate kinase (dUMP) | ATP + DUMP <-> ADP + DUDP | cytosol | 2.7.4.9 | WP_092135726.1 or WP_092136190.1 | -
NDPK6: Nucleoside-diphosphate kinase (ATP:dUDP) | ATP + DUDP <-> ADP + DUTP | cytosol | 2.7.4.6 | WP_092136469.1 | -
DUTPDP: DUTP diphosphatase | DUTP + H2O -> DUMP + H+ + Diphosphate | cytosol | 3.6.1.23 | WP_092131111.1 or WP_092131708.1 | -
DGUNC: Diguanylate cyclase | 2 GTP -> 2 Diphosphate + Cyclic diguanosine monophosphate | cytosol | - | WP_092131173.1 or WP_092131369.1 or WP_092132228.1 or WP_092132231.1 or WP_092133743.1 or WP_092135472.1 | -
GTPHs: GTP amine hydrolysis (spontaneous) | GTP + H+ + H2O -> Ammonium + XTP | cytosol | - | none (spontaneous) | -
NTPP11: Nucleoside triphosphate pyrophosphorylase (xtp) | H2O + XTP -> H+ + Diphosphate + Xanthosine 5'-phosphate | cytosol | 3.6.1.66 | WP_092132786.1 | -
NTD10: 5'-nucleotidase (XMP) | H2O + Xanthosine 5'-phosphate -> Phosphate + Xanthosine | cytosol | 3.1.3.5 | WP_092133268.1 or WP_092134510.1 | -
LDGUNPD: Linear diguanylate phosphodiesterase | H2O + 5-Phosphoguanylyl(3->5)guanosine -> 2 GMP + H+ | cytosol | - | - | -
GK1: Guanylate kinase (GMP:ATP) | ATP + GMP <-> ADP + GDP | cytosol | 2.7.4.8 | WP_092133431.1 | -
NTD9: 5'-nucleotidase (GMP) | GMP + H2O -> Guanosine + Phosphate | cytosol | 3.1.3.5 | WP_092133268.1 or WP_092134510.1 | -
NDPK1: Nucleoside-diphosphate kinase (ATP:GDP) | ATP + GDP <-> ADP + GTP | cytosol | 2.7.4.6 | WP_092136469.1 | -
NDPK2: Nucleoside-diphosphate kinase (ATP:UDP) | ATP + UDP <-> ADP + UTP | cytosol | 2.7.4.6 | WP_092136469.1 | -
NTPP8: Nucleoside triphosphate pyrophosphorylase (utp) | H2O + UTP -> H+ + Diphosphate + UMP | cytosol | 3.6.1.8 | WP_092131111.1 | -
NNATr: Nicotinate-nucleotide adenylyltransferase | ATP + H+ + Nicotinate D-ribonucleotide <-> Deamino-NAD+ + Diphosphate | cytosol | 2.7.7.18 | WP_092133432.1 | -
NTD4: 5'-nucleotidase (CMP) | CMP + H2O -> Cytidine + Phosphate | cytosol | 3.1.3.91 | WP_092133268.1 or WP_092134510.1 | -
CYTD: Cytidine deaminase | Cytidine + H+ + H2O -> Ammonium + Uridine | cytosol | 3.5.4.5 | WP_092133496.1 | -
CYTDK1: ATP:cytidine 5'-phosphotransferase | ATP + Cytidine -> ADP + CMP + H+ | cytosol | 2.7.1.48 | WP_092136406.1 | -
CYTDK2: Cytidine kinase (GTP) | Cytidine + GTP -> CMP + GDP + H+ | cytosol | 2.7.1.48 | WP_092136406.1 | -
NTD7: 5'-nucleotidase (AMP) | AMP + H2O -> Adenosine + Phosphate | cytosol | 3.1.3.5 | WP_092133268.1 or WP_092134510.1 | -
ADNK1: Adenosine kinase | Adenosine + ATP -> ADP + AMP + H+ | cytosol | 2.7.1.74 | WP_092133919.1 or WP_092135430.1 or WP_092135953.1 | -
NTP3: Nucleoside-triphosphatase (GTP) | GTP + H2O -> GDP + H+ + Phosphate | cytosol | 3.6.5.6 | WP_092136323.1 | -
NTPP2: Nucleoside triphosphate pyrophosphorylase (gtp) | GTP + H2O -> GMP + H+ + Diphosphate | cytosol | 3.6.1.8 | WP_092131111.1 | -
NTPP6: Nucleoside triphosphate pyrophosphorylase (atp) | ATP + H2O -> AMP + H+ + Diphosphate | cytosol | 3.6.1.8 | WP_092131111.1 | -
PYK2: Pyruvate kinase(2) | H+ + Phosphoenolpyruvate + UDP -> Pyruvate + UTP | cytosol | 2.7.1.40 | WP_092135937.1 | -
PYK3: Pyruvate kinase(3) | GDP + H+ + Phosphoenolpyruvate -> GTP + Pyruvate | cytosol | 2.7.1.40 | WP_092135937.1 | -
RNDR1: Ribonucleoside-diphosphate reductase (ADP) | ADP + Reduced thioredoxin -> DADP + H2O + Oxidized thioredoxin | cytosol | 1.17.4.1 | WP_092131249.1 or WP_092135484.1 or WP_092136591.1 or (WP_092134649.1 and WP_092134652.1) | -
DADK: Deoxyadenylate kinase | ATP + DAMP <-> ADP + DADP | cytosol | 2.7.4.3 | WP_092131145.1 or WP_092133919.1 | -
NDPK8: Nucleoside-diphosphate kinase (ATP:dADP) | ATP + DADP <-> ADP + DATP | cytosol | 2.7.4.6 | WP_092136469.1 | -
DATPHs: DATP amine hydrolysis (spontaneous) | DATP + H+ + H2O -> DITP + Ammonium | cytosol | - | none (spontaneous) | -
NTPP10: Nucleoside triphosphate pyrophosphorylase (ditp) | DITP + H2O -> DIMP + H+ + Diphosphate | cytosol | 3.6.1.66 | WP_092131111.1 or WP_092132786.1 | -
NTD12: 5'-nucleotidase (dIMP) | DIMP + H2O -> Deoxyinosine + Phosphate | cytosol | - | - | -
NTPP5: Nucleoside triphosphate pyrophosphorylase (datp) | DATP + H2O -> DAMP + H+ + Diphosphate | cytosol | 3.6.1.19 | WP_092131111.1 | -
NTD6: 5'-nucleotidase (dAMP) | DAMP + H2O -> Deoxyadenosine + Phosphate | cytosol | 3.1.3.89 | WP_092133268.1 or WP_092134510.1 | -
RNDR2: Ribonucleoside-diphosphate reductase (GDP) | GDP + Reduced thioredoxin -> DGDP + H2O + Oxidized thioredoxin | cytosol | 1.17.4.1 | WP_092131249.1 or WP_092135484.1 or WP_092136591.1 or (WP_092134649.1 and WP_092134652.1) | -
DGK1: Deoxyguanylate kinase (dGMP:ATP) | ATP + DGMP <-> ADP + DGDP | cytosol | 2.7.4.8 | WP_092133431.1 | -
NDPK5: Nucleoside-diphosphate kinase (ATP:dGDP) | ATP + DGDP <-> ADP + DGTP | cytosol | 2.7.4.6 | WP_092136469.1 | -
NTPP1: Nucleoside triphosphate pyrophosphorylase (dgtp) | DGTP + H2O -> DGMP + H+ + Diphosphate | cytosol | 3.6.1.19 | WP_092131111.1 | -
NTD8: 5'-nucleotidase (dGMP) | DGMP + H2O -> Deoxyguanosine + Phosphate | cytosol | 3.1.3.89 | WP_092133268.1 or WP_092134510.1 | -
NTPTP1: Nucleoside triphosphate tripolyhydrolase | DGTP + H2O -> Deoxyguanosine + Inorganic triphosphate | cytosol | 3.1.5.1 | WP_092134712.1 | -
RNDR4: Ribonucleoside-diphosphate reductase (UDP) | Reduced thioredoxin + UDP -> DUDP + H2O + Oxidized thioredoxin | cytosol | 1.17.4.1 | WP_092131249.1 or WP_092135484.1 or WP_092136591.1 or (WP_092134649.1 and WP_092134652.1) | -